A KEGG organism pathway
Organism: Acetoanaerobium noterae (Prokaryotes > Bacteria > Clostridia > Acetoanaerobium)
Projected from a reference pathway through KEGG orthologs, so not all of it need apply to this organism.
Only part of this genome's gene assignments is listed here.

[Reaction sequence 1]
(1) Acetyl-CoA <=> Acetyl phosphate. Acetyl-CoA + Orthophosphate <=> CoA + Acetyl phosphate (R00230, EC 2.3.1.8). Catalysed by putative phosphotransacetylase: pduL_2 (ANDSL2_18880).
(2) Acetyl phosphate <=> Acetate. ATP + Acetate <=> ADP + Acetyl phosphate (R00315, EC 2.7.2.1). Catalysed by acetate kinase: ackA (ANDSL2_13240).

[Further reactions]
  Acetyl-CoA => Malonyl-CoA. ATP + Acetyl-CoA + HCO3- <=> ADP + Orthophosphate + Malonyl-CoA (R00742, EC 6.4.1.2). Catalysed by acetyl-CoA carboxylase, biotin carboxylase subunit: cfiB (ANDSL2_08890); acetyl-CoA carboxylase carboxyl transferase subunit beta: accD (ANDSL2_08900).
  (R)-Methylmalonyl-CoA <=> Succinyl-CoA (R00833, EC 5.4.99.2). Catalysed by methylmalonyl-CoA mutase, N-terminal domain: bhbA (ANDSL2_09360).
  Fumarate <=> (S)-Malate. (S)-Malate <=> Fumarate + H2O (R01082, EC 4.2.1.2). Catalysed by fumarate hydratase subunit alpha: ttdA (ANDSL2_10650); fumarate hydratase subunit beta: fumA (ANDSL2_10640).
  Acetyl-CoA => Pyruvate. 2 Reduced ferredoxin + Acetyl-CoA + CO2 + 2 H+ <=> 2 Oxidized ferredoxin + Pyruvate + CoA (R01196, EC 1.2.7.11). Catalysed by 2-oxoglutarate/2-oxoacid ferredoxin oxidoreductase subunit beta: korB_1 (ANDSL2_04870), korB_2 (ANDSL2_11530), ANDSL2_14420.
  Pyruvate => Phosphoenolpyruvate. ATP + Pyruvate + Orthophosphate <=> AMP + Phosphoenolpyruvate + Diphosphate (R00206, EC 2.7.9.1). Catalysed by pyruvate, orthophosphate dikinase: ppdK (ANDSL2_17420).
  Pyruvate => Oxaloacetate. ATP + Pyruvate + HCO3- <=> ADP + Orthophosphate + Oxaloacetate (R00344, EC 6.4.1.1). Catalysed by pyruvate carboxylase: pycA (ANDSL2_00210).
  Succinyl-CoA => 2-Oxoglutarate. 2 Reduced ferredoxin + Succinyl-CoA + CO2 + 2 H+ <=> 2 Oxidized ferredoxin + 2-Oxoglutarate + CoA (R01197, EC 1.2.7.11, 1.2.7.3). Catalysed by 2-oxoglutarate/2-oxoacid ferredoxin oxidoreductase subunit beta: korB_1, korB_2, ANDSL2_14420; 2-oxoglutarate ferredoxin oxidoreductase subunit delta: ndhI_1 (ANDSL2_04850), rsxB_4 (ANDSL2_11510), ANDSL2_14440.
  CO2 => CO. CO + H2O + 2 Oxidized ferredoxin <=> CO2 + 2 Reduced ferredoxin + 2 H+ (R07157, EC 1.2.7.4). Catalysed by anaerobic carbon-monoxide dehydrogenase catalytic subunit: acsA (ANDSL2_11550).
  Formate + Tetrahydrofolate => 10-Formyltetrahydrofolate. Tetrahydrofolate + Formate + ATP <=> ADP + Orthophosphate + 10-Formyltetrahydrofolate (R00943, EC 6.3.4.3). Catalysed by formate--tetrahydrofolate ligase: fhs (ANDSL2_11570).
  10-Formyltetrahydrofolate => 5,10-Methenyltetrahydrofolate. 5,10-Methenyltetrahydrofolate + H2O <=> 10-Formyltetrahydrofolate + H+ (R01655, EC 3.5.4.9). Catalysed by methylenetetrahydrofolate dehydrogenase (NADP+) / methenyltetrahydrofolate cyclohydrolase: folD (ANDSL2_05300); methenyltetrahydrofolate cyclohydrolase: fchA_1 (ANDSL2_11580), fchA_2 (ANDSL2_12530).
  5,10-Methenyltetrahydrofolate => 5,10-Methylenetetrahydrofolate. 5,10-Methylenetetrahydrofolate + NADP+ <=> 5,10-Methenyltetrahydrofolate + NADPH (R01220, EC 1.5.1.5). Catalysed by methylenetetrahydrofolate dehydrogenase (NADP+) / methenyltetrahydrofolate cyclohydrolase: folD.
  CO + 5-Methyltetrahydrofolate => Acetyl-CoA + Tetrahydrofolate. Tetrahydrofolate + Acetyl-CoA <=> 5-Methyltetrahydrofolate + CoA + CO (R10243, EC 2.1.1.258, 2.3.1.169). Catalysed by acetyl-CoA decarbonylase/synthase, CODH/ACS complex subunit delta: acsD (ANDSL2_11630).

Name of this pathway: Carbon fixation pathways in prokaryotes - Acetoanaerobium noterae
KEGG pathway anot00720
Class: Metabolism > Energy metabolism

[Modules complete in this genome]
  Phosphate acetyltransferase-acetate kinase pathway, acetyl-CoA => acetate (M00579)
